Organism: Vaccinium macrocarpon
Source: MapMan bin assignment (PLAZA 5.0)

Genes assigned to this bin (2):
- vmacro05454
- vmacro05462

MapMan bin: Solute transport > carrier-mediated transport > APC superfamily > SulP family > molybdate transporter (MOT)
Identifier: 24.2.3.1.2
Parent bin: Solute transport > carrier-mediated transport > APC superfamily > SulP family
